Hypericibacter-adhaerens (paromita98/RECONSTRUCTION-OF-GENOME-SCALE-METABOLIC-MODEL): 4-amino-2-methyl-5-diphosphomethylpyrimidine biosynthesis II
Organism: Hypericibacter adhaerens
9 reactions and 11 genes.

reaction | equation | compartment | EC | gene rule | PMID
Pyridoxine:NADP+ 4-oxidoreductase | NADP + Pyridoxol ⇌ H+ + NADPH + Pyridoxal | cytosol | 1.1.1.65 | - | -
ATP:pyridoxal 5'-phosphotransferase | ATP + Pyridoxal → H+ + ADP + Pyridoxal phosphate | cytosol | 2.7.1.35 | - | -
pyridoxine 5'-phosphate oxidase (anaerboic | NAD + Pyridoxine phosphate ⇌ H+ + NADH + Pyridoxal phosphate | cytosol | 1.4.3.5 | NZ_CP042582_1_4187375_4186758 | -
Pyridoxamine:oxygen oxidoreductase (deaminating) | H2O + O2 + PM → H2O2 + NH3 + Pyridoxal | cytosol | 1.4.3.5 | NZ_CP042582_1_4187375_4186758 | -
Pyridoxine:oxygen oxidoreductase (deaminating) | O2 + Pyridoxol → H2O2 + Pyridoxal | cytosol | 1.1.3.12 | NZ_CP042582_1_1413706_1412099 or NZ_CP042582_1_1814470_1816086 or NZ_CP042582_1_2959219_2960829 or NZ_CP042582_1_4187375_4186758 or NZ_CP042582_1_4292105_4290672 or NZ_CP042582_1_4611159_4609540 or NZ_CP042582_1_4783368_4784954 or NZ_CP042582_1_5119920_5121512 or NZ_CP042582_1_5752021_5750396 or NZ_CP042582_1_5757628_5759265 or NZ_CP042582_1_869688_871274 | -
ATP:pyridoxine 5'-phosphotransferase | ATP + Pyridoxol → H+ + ADP + Pyridoxine phosphate | cytosol | 2.7.1.35 | - | -
Pyridoxine 5-phosphate:oxygen oxidoreductase (deaminating) | O2 + Pyridoxine phosphate → H2O2 + Pyridoxal phosphate | cytosol | 1.4.3.5 | NZ_CP042582_1_4187375_4186758 | -
ATP:pyridoxal 5'-phosphotransferase | ATP + PM → H+ + ADP + Pyridoxamine phosphate | cytosol | 2.7.1.35 | - | -
Pyridoxamine-5'-phosphate:oxygen oxidoreductase (deaminating) | H2O + O2 + Pyridoxamine phosphate → H2O2 + NH3 + Pyridoxal phosphate | cytosol | 1.4.3.5 | NZ_CP042582_1_4187375_4186758 | -

Genes: NZ_CP042582_1_4187375_4186758, NZ_CP042582_1_1413706_1412099, NZ_CP042582_1_1814470_1816086, NZ_CP042582_1_2959219_2960829, NZ_CP042582_1_4292105_4290672, NZ_CP042582_1_4611159_4609540, NZ_CP042582_1_4783368_4784954, NZ_CP042582_1_5119920_5121512, NZ_CP042582_1_5752021_5750396, NZ_CP042582_1_5757628_5759265, NZ_CP042582_1_869688_871274